Organism: Acer truncatum
Source: MapMan bin assignment (PLAZA 5.0)

Genes assigned to this bin (3):
- Atru.chr8.2210
- Atru.chr8.2212
- Atru.chr12.234

MapMan bin: Protein homeostasis > ubiquitin-proteasome system > 26S proteasome > 19S regulatory particle > non-ATPase components > regulatory component RPN8
Identifier: 19.2.5.2.2.7
Parent bin: Protein homeostasis > ubiquitin-proteasome system > 26S proteasome > 19S regulatory particle > non-ATPase components
